Gut microbiome atlas model msp_1541: Methane metabolism
Organism: unclassified Lachnospiraceae (metagenomic species pangenome msp_1541)
6 reactions.
The model file names no subsystems; reactions are grouped by the subsystem or pathway that their identifiers have in BiGG, VMH, KEGG or MetaCyc, so a group may be only a fragment of its pathway.

1. rxn07849, EC 1.2.99.5
   H2O + Formylmethanofuran <=> Formate + Methanofuran  (cytosol)

2. rxn11858, EC 4.1.3.-
   H2O + Acetyl-CoA + 2-Oxoadipate => CoA + H+ + (R)-(homo)2citrate  (cytosol)

3. rxn11859, EC 4.1.3.-
   H2O + Acetyl-CoA + 2-Oxopimelate => CoA + H+ + (R)-(homo)3citrate  (cytosol)

4. ATP:D-fructose-6-phosphate 1-phosphotransferase (rxn00545), EC 2.7.1.11
   ATP + D-fructose-6-phosphate => ADP + D-fructose-1,6-bisphosphate  (cytosol)

5. D-Fructose-1,6-bisphosphate 1-phosphohydrolase (rxn00549), EC 3.1.3.11
   H2O + D-fructose-1,6-bisphosphate => Phosphate + H+ + D-fructose-6-phosphate  (cytosol)

6. D-Fructose-1,6-bisphosphate D-glyceraldehyde-3-phosphate-lyase (rxn00786), EC 4.1.2.13
   D-fructose-1,6-bisphosphate <=> Glycerone-phosphate + Glyceraldehyde3-phosphate  (cytosol)